Porphyrin metabolism - Methanothermococcus okinawensis
KEGG pathway mok00860
Organism: Methanothermococcus okinawensis (Prokaryotes > Archaea > Methanobacteriota > Methanothermococcus)
The steps and any description are KEGG's general ones. This genome's genes are matched to them by orthology.
Class: Metabolism > Metabolism of cofactors and vitamins

## Cobalamin biosynthesis, anaerobic, uroporphyrinogen III => sirohydrochlorin => cobyrinate a,c-diamide (module M00924, complete in this genome)
Step 1: Uroporphyrinogen III => Precorrin 2. 2 S-Adenosyl-L-methionine + Uroporphyrinogen III <=> 2 S-Adenosyl-L-homocysteine + Precorrin 2 (R03194, EC 2.1.1.107). Catalysed by uroporphyrin-III C-methyltransferase: Metok_1280.
Step 2: Precorrin 2 => Sirohydrochlorin. Precorrin 2 + NAD+ <=> Sirohydrochlorin + NADH + H+ (R03947, EC 1.3.1.76). Catalysed by precorrin-2 dehydrogenase: Metok_0974.
Step 3: Sirohydrochlorin => Cobalt-sirohydrochlorin. Sirohydrochlorin + Cobalt ion <=> Cobalt-sirohydrochlorin + 2 H+ (R05807, EC 4.99.1.3). Catalysed by sirohydrochlorin cobalto/nickelchelatase: Metok_0650.
Step 4: Cobalt-sirohydrochlorin => Cobalt-factor III. Cobalt-sirohydrochlorin + S-Adenosyl-L-methionine <=> Cobalt-factor III + S-Adenosyl-L-homocysteine (R05808, EC 2.1.1.151). Catalysed by precorrin-2/cobalt-factor-2 C20-methyltransferase: Metok_0257.
Step 5: Cobalt-factor III => Cobalt-precorrin 4. S-Adenosyl-L-methionine + Cobalt-factor III + Reduced acceptor <=> S-Adenosyl-L-homocysteine + Cobalt-precorrin 4 + Acceptor (R11580, EC 2.1.1.272). Catalysed by precorrin-3B C17-methyltransferase / cobalt-factor III methyltransferase: Metok_0384.
Step 6: Cobalt-precorrin 4 => Cobalt-precorrin 5A. Cobalt-precorrin 4 + S-Adenosyl-L-methionine <=> Cobalt-precorrin 5A + S-Adenosyl-L-homocysteine (R05810, EC 2.1.1.271). Catalysed by precorrin-4/cobalt-precorrin-4 C11-methyltransferase: Metok_0673.
Step 7: Cobalt-precorrin 5A => Cobalt-precorrin 5B. Cobalt-precorrin 5A + H2O <=> Cobalt-precorrin 5B + Acetaldehyde (R07772, EC 3.7.1.12). Catalysed by cobalt-precorrin 5A hydrolase: Metok_0008.
Step 8: Cobalt-precorrin 5B => Cobalt-precorrin 6. Cobalt-precorrin 5B + S-Adenosyl-L-methionine <=> Cobalt-precorrin 6 + S-Adenosyl-L-homocysteine (R07773, EC 2.1.1.195). Catalysed by cobalt-precorrin-5B (C1)-methyltransferase: Metok_0011.
Step 9: Cobalt-precorrin 6 => Cobalt-dihydro-precorrin 6. Cobalt-precorrin 6 + NADH + H+ <=> Cobalt-dihydro-precorrin 6 + NAD+ (R05812, EC 1.3.1.106). Catalysed by precorrin-6A/cobalt-precorrin-6A reductase: Metok_0153.
Step 10: Cobalt-dihydro-precorrin 6 => Cobalt-precorrin 7. Cobalt-dihydro-precorrin 6 + S-Adenosyl-L-methionine <=> Cobalt-precorrin 7 + S-Adenosyl-L-homocysteine + CO2 (R07774, EC 2.1.1.196). Catalysed by cobalt-precorrin-6B (C15)-methyltransferase: Metok_0211.
Step 11: Cobalt-precorrin 7 => Cobalt-precorrin 8. Cobalt-precorrin 7 + S-Adenosyl-L-methionine <=> Cobalt-precorrin 8 + S-Adenosyl-L-homocysteine (R07775, EC 2.1.1.289). Catalysed by cobalt-precorrin-7 (C5)-methyltransferase: Metok_1067.
Step 12: Cobalt-precorrin 8 <=> Cobyrinate (R05814, EC 5.4.99.60). Catalysed by precorrin-8X/cobalt-precorrin-8 methylmutase: Metok_1486.
Step 13: Cobyrinate => Cob(II)yrinate a,c diamide. Cobyrinate + 2 L-Glutamine + 2 ATP + 2 H2O <=> Cob(II)yrinate a,c diamide + 2 L-Glutamate + 2 ADP + 2 Orthophosphate (R05815, EC 6.3.5.11). Catalysed by cobyrinic acid a,c-diamide synthase: Metok_0060.

## Cobalamin biosynthesis, aerobic, uroporphyrinogen III => precorrin 2 => cobyrinate a,c-diamide (module M00925, partly present)
Step 1: Uroporphyrinogen III => Precorrin 2. Reaction R03194 (Metok_1280), as in step 1 of module M00924.
Step 2: Precorrin 2 => Precorrin 3A. S-Adenosyl-L-methionine + Precorrin 2 <=> S-Adenosyl-L-homocysteine + Precorrin 3A + H+ (R03948, EC 2.1.1.130). Catalysed by precorrin-2/cobalt-factor-2 C20-methyltransferase: Metok_0257.
Step 3: Precorrin 3A => Precorrin 3B. Reaction R05217. No gene is listed for this step.
Step 4: Precorrin 3B => Precorrin 4. S-Adenosyl-L-methionine + Precorrin 3B <=> S-Adenosyl-L-homocysteine + Precorrin 4 (R05180, EC 2.1.1.131). Catalysed by precorrin-3B C17-methyltransferase / cobalt-factor III methyltransferase: Metok_0384.
Step 5: Precorrin 4 => Precorrin 5. S-Adenosyl-L-methionine + Precorrin 4 <=> S-Adenosyl-L-homocysteine + Precorrin 5 (R05181, EC 2.1.1.133). Catalysed by precorrin-4/cobalt-precorrin-4 C11-methyltransferase: Metok_0673.
Step 6: Precorrin 5 => Precorrin 6X. Reaction R05219. No gene is listed for this step.
Step 7: Precorrin 6X => Precorrin 6Y. Precorrin 6Y + NADP+ <=> Precorrin 6X + NADPH + H+ (R05150, EC 1.3.1.54). Catalysed by precorrin-6A/cobalt-precorrin-6A reductase: Metok_0153.
Step 8: Precorrin 6Y => Precorrin 8X. Reaction R05149. No gene is listed for this step.
Step 9: Precorrin 8X <=> Hydrogenobyrinate (R05177, EC 5.4.99.61). Catalysed by precorrin-8X/cobalt-precorrin-8 methylmutase: Metok_1486.
Step 10: Hydrogenobyrinate => Hydrogenobyrinate a,c diamide. Hydrogenobyrinate + 2 L-Glutamine + 2 ATP + 2 H2O <=> Hydrogenobyrinate a,c diamide + 2 Orthophosphate + 2 L-Glutamate + 2 ADP (R05224, EC 6.3.5.9). Catalysed by cobyrinic acid a,c-diamide synthase: Metok_0060.
Step 11: Hydrogenobyrinate a,c diamide => Cob(II)yrinate a,c diamide. Hydrogenobyrinate a,c diamide + Cobalt ion + ATP + H2O <=> Cob(II)yrinate a,c diamide + Orthophosphate + ADP + H+ (R05227, EC 6.6.1.2). Catalysed by cobaltochelatase CobN: Metok_0803, Metok_1167.

## Siroheme biosynthesis, glutamyl-tRNA => siroheme (module M00846, partly present)
Step 1: L-Glutamyl-tRNA(Glu) => (S)-4-Amino-5-oxopentanoate. L-Glutamyl-tRNA(Glu) + NADPH + H+ <=> (S)-4-Amino-5-oxopentanoate + tRNA(Glu) + NADP+ (R04109, EC 1.2.1.70). Catalysed by glutamyl-tRNA reductase: Metok_0975.
Step 2: (S)-4-Amino-5-oxopentanoate => 5-Aminolevulinate. 5-Aminolevulinate <=> (S)-4-Amino-5-oxopentanoate (R02272, EC 5.4.3.8). Catalysed by glutamate-1-semialdehyde 2,1-aminomutase: Metok_0827.
Step 3: 5-Aminolevulinate => Porphobilinogen. 2 5-Aminolevulinate <=> Porphobilinogen + 2 H2O (R00036, EC 4.2.1.24). Catalysed by porphobilinogen synthase: Metok_0528.
Step 4: Porphobilinogen => Hydroxymethylbilane. 4 Porphobilinogen + H2O <=> Hydroxymethylbilane + 4 Ammonia (R00084, EC 2.5.1.61). Catalysed by hydroxymethylbilane synthase: Metok_0592.
Step 5: Hydroxymethylbilane => Uroporphyrinogen III. Hydroxymethylbilane <=> Uroporphyrinogen III + H2O (R03165, EC 4.2.1.75). Catalysed by uroporphyrinogen-III synthase: Metok_1433.
Step 6: Uroporphyrinogen III => Precorrin 2. Reaction R03194 (Metok_1280), as in step 1 of module M00924.
Step 7: Precorrin 2 => Sirohydrochlorin. Reaction R03947 (Metok_0974), as in step 2 of module M00924.
Step 8: Sirohydrochlorin => Siroheme. Reaction R02864. No gene is listed for this step.

## Coenzyme F430 biosynthesis, sirohydrochlorin => coenzyme F430 (module M00836, partly present)
Step 1: Sirohydrochlorin => Nickel-sirohydrochlorin. Sirohydrochlorin + Nickel(2+) <=> Nickel-sirohydrochlorin + 2 H+ (R11626, EC 4.99.1.11). Catalysed by sirohydrochlorin cobalto/nickelchelatase: Metok_0650.
Step 2: Nickel-sirohydrochlorin => Nickel-sirohydrochlorin a,c-diamide. Reaction R11627. No gene is listed for this step.
Step 3: Nickel-sirohydrochlorin a,c-diamide => 15,17(3)-Seco-F430-17(3)-acid. ATP + Nickel-sirohydrochlorin a,c-diamide + 3 Reduced acceptor + H2O <=> ADP + Orthophosphate + 15,17(3)-Seco-F430-17(3)-acid + 3 Acceptor (R11628, EC 6.3.3.7). Catalysed by Ni-sirohydrochlorin a,c-diamide reductive cyclase subunit CfbD: Metok_0580.
Step 4: 15,17(3)-Seco-F430-17(3)-acid => Coenzyme F430. 15,17(3)-Seco-F430-17(3)-acid + ATP <=> Coenzyme F430 + ADP + Orthophosphate (R11629, EC 6.4.1.9). Catalysed by coenzyme F430 synthetase: Metok_0796.

## Further reactions
* L-Glutamate => L-Glutamyl-tRNA(Glu). tRNA(Glu) + L-Glutamate + ATP <=> L-Glutamyl-tRNA(Glu) + Diphosphate + AMP (R05578, EC 6.1.1.17). Catalysed by glutamyl-tRNA synthetase: Metok_1085.
* Adenosyl cobyrinate a,c diamide => Adenosyl cobyrinate hexaamide. Adenosyl cobyrinate a,c diamide + 4 L-Glutamine + 4 ATP + 4 H2O <=> Adenosyl cobyrinate hexaamide + 4 L-Glutamate + 4 Orthophosphate + 4 ADP (R05225, EC 6.3.5.10). Catalysed by adenosylcobyric acid synthase: Metok_1544.
* Adenosyl cobyrinate hexaamide => Adenosyl cobinamide. ATP + Adenosyl cobyrinate hexaamide + (R)-1-Aminopropan-2-ol <=> ADP + Orthophosphate + Adenosyl cobinamide (R07302, EC 6.3.1.10). Catalysed by adenosylcobinamide-phosphate synthase: Metok_0530.
* Adenosyl cobyrinate hexaamide => Adenosyl cobinamide phosphate. Adenosyl cobyrinate hexaamide + D-1-Aminopropan-2-ol O-phosphate + ATP <=> Adenosyl cobinamide phosphate + ADP + Orthophosphate (R06529, EC 6.3.1.10). Catalysed by adenosylcobinamide-phosphate synthase: Metok_0530.
* Adenosyl cobinamide phosphate => Adenosine-GDP-cobinamide. Adenosyl cobinamide phosphate + GTP <=> Adenosine-GDP-cobinamide + Diphosphate (R05222, EC 2.7.7.62). Catalysed by adenosylcobinamide-phosphate guanylyltransferase: Metok_0132.
* Adenosine-GDP-cobinamide + alpha-Ribazole => Cobamide coenzyme. Cobamide coenzyme + GMP <=> Adenosine-GDP-cobinamide + alpha-Ribazole (R05223, EC 2.7.8.26). Catalysed by adenosylcobinamide-GDP ribazoletransferase: Metok_0753.
* Protoporphyrin => Magnesium protoporphyrin. ATP + Protoporphyrin + Magnesium cation + H2O <=> ADP + Orthophosphate + Magnesium protoporphyrin + 2 H+ (R03877, EC 6.6.1.1). Catalysed by magnesium chelatase subunit I: Metok_1168.

## Modules complete in this genome
* Cobalamin biosynthesis, anaerobic, uroporphyrinogen III => sirohydrochlorin => cobyrinate a,c-diamide (M00924)
